Sterol biosynthesis

Organism: Cannabis sativa
Source: Plant Reactome R-CSC-1119370; GO: sterol biosynthetic process (GO:0016126)

Inferred computationally, by protein orthology, from the curated rice pathway; names of forms and residue numbers follow that pathway's proteins.

Parent pathway: Secondary metabolism

Steps, following the curated links (steps without a link are placed after those that make their inputs):

Step 1. (4alpha)-methyl-(5alpha)-ergosta-8,14,24(28)-trien-3beta-ol+NADPH->4alpha-methylfecosterol+NADP+
Equation: (4alpha)-methyl-(5alpha)-ergosta-8,14,24(28)-trien-3beta-ol + NADPH => 4alpha-methylfecosterol + NADP+
Location: cytosol
Enzyme or catalyst: LOC115711443, Delta14-sterol reductase activity (EC 1.3.1.70)
Next: step 2

Step 2. 4alpha-methylfecosterol->24-methylenelophenol
Equation: 4alpha-methylfecosterol => 24-methylenelophenol
Location: cytosol
Enzyme or catalyst: LOC115711461, cholestenol delta-isomerase activity (EC 5.3.3.5)
Where:
  24-methylenelophenol = 24-methylidenelophenol
Next: step 3

Step 3. 24-methylenesterol C-methyltransferase
Equation: 24-methylenelophenol + AdoMet => 24-ethylidenelophenol + AdoHcy
Location: cytosol
Enzyme or catalyst: LOC115722563, 24-methylenesterol C-methyltransferase activity (EC 2.1.1.143)
Where:
  AdoMet = S-adenosyl-L-methionine zwitterion
  24-ethylidenelophenol = (Z)-24-ethylidenelophenol
  AdoHcy = S-adenosyl-L-homocysteine zwitterion

Step 4. S-adenosyl-L-methionine+cycloartenol->S-adenosyl-L-homocysteine+24-methylenecycloartenol
Equation: AdoMet + cycloartenol => AdoHcy + 24-methylenecycloartenol
Location: cytosol
Enzyme or catalyst: novel_gene_1276_5bd9a17a, sterol 24-C-methyltransferase activity (EC 2.1.1.41)

Step 5. 5-dehydro episterol+NADPH->24-methylenecholesterol+NADP+
Equation: 5-dehydro episterol + NADPH => 24-methylenecholesterol + NADP+
Location: cytosol
Enzyme or catalyst: LOC115716105, 7-dehydrocholesterol reductase activity (EC 1.3.1.21)

Genes (5): LOC115711443, LOC115711461, LOC115716105, LOC115722563, novel_gene_1276_5bd9a17a